# Photosynthesis > photophosphorylation > chlororespiration > NADH dehydrogenase-like (NDH) complex > subcomplex A > component NdhI

Organism: Beta vulgaris subsp. vulgaris
Source: MapMan bin assignment (MapMan store resource 534)

Genes assigned to this bin (2):
- alg63341.1
- bv5_124780_ejzg

Identifier: 1.1.8.1.2.2
Parent bin: Photosynthesis > photophosphorylation > chlororespiration > NADH dehydrogenase-like (NDH) complex > subcomplex A
